A KEGG organism pathway
Organism: Phascolarctos cinereus (koala) (Eukaryotes > Animals > Mammals > other Metatheria)
Genes are placed on KEGG's reference pathway by orthology. The organism may not use every step.

Interactions and regulation (reference wiring, genes placed by orthology)
  Key: -> activation, -| inhibition, => induced expression, =| repressed expression, --- binding, -+- dissociation, ..> indirect effect, -/- lost interaction, ... state change.
  RAPGEF4/RAPGEF3 -> the complex of RAP1A/RAP1B + RASSF5
  the complex of RAP1A/RAP1B + RASSF5 -> the complex of ITGB1 + ITGA4; the complex of ITGAL + ITGB2; the complex of LOC110220501 + ITGB2
  the complex of ITGAL + ITGB2 -> VAV1/VAV2/VAV3
  the complex of ITGAL + ITGB2 ..> PTK2B
  VAV1/VAV2/VAV3 -> RHOA/110209670 [RHOA]
  RHOA/110209670 [RHOA] -> ROCK1/ROCK2
  ROCK1/ROCK2 -> MYL2 group (MYL2, MYL5, MYL7, MYL9, MYL10, MYL12B, MYL11, LOC110197071)
  PTK2B ..> VAV1/VAV2/VAV3
  VAV1/VAV2/VAV3 -> RAC2; CDC42; RAC1
  JAM3 --- the complex of ITGB2 + LOC110220501
  F11R --- the complex of ITGB2 + ITGAL
  VCAM1 --- the complex of ITGB1 + ITGA4; MSN/EZR
  VCAM1 ..> PIK3CD group (PIK3CD, PIK3CA, PIK3CB, PIK3R3, PIK3R1, PIK3R2)
  MSN/EZR ..> ACTG1 group (ACTG1, ACTB, 110205635 [ACTB_G1], 110214034 [ACTB_G1])
  PIK3CD group ..> RAC1
  RAC1 -> the complex of CYBB + CYBA + NCF2 + NCF1 + NCF4
  MSN/EZR --- LOC110214227
  LOC110214227 --- the complex of ITGAL + ITGB2
  LOC110214227 -> PLCG1/PLCG2
  LOC110214227 ..> RHOA/110209670 [RHOA]
  RHOA/110209670 [RHOA] ..> PTK2; PXN; BCAR1
  ROCK1/ROCK2 -> MYL2 group (phosphorylation)
  MYL2 group -> ACTG1 group
  ACTG1 group --- CTNNA3/CTNNA2/CTNNA1
  CTNNA3/CTNNA2/CTNNA1 --- CTNNB1
  THY1 --- the complex of LOC110220501 + ITGB2
  THY1 -| ARHGAP35/ARHGAP5
  ARHGAP35/ARHGAP5 -| RHOA/110209670 [RHOA]
  CXCL12 --- CXCR4
  CXCR4 --- GNAI1/GNAI2/GNAI3
  CXCR4 ..> PTK2B
  GNAI1/GNAI2/GNAI3 -> PIK3CD group
  PIK3CD group -> ITK/TXK
  ITK/TXK -> VAV1/VAV2/VAV3
  JAM2 --- the complex of ITGB1 + ITGA4
  CD99L2/CD99/XG --- CD99L2/CD99/XG
  PECAM1 --- CTNNB1
  PECAM1 -+- PECAM1
  PRKCA/PRKCB/PRKCG ..> PTK2; PXN; BCAR1
  RAP1A/RAP1B -| RHOA/110209670 [RHOA]; SIPA1
  RAP1A/RAP1B --- AFDN
  CLDN16 group (CLDN16, CLDN1, CLDN10, CLDN15, CLDN7, CLDN2, CLDN11, CLDN19, CLDN8, CLDN18, CLDN20, CLDN12, CLDN25, CLDN6, CLDN9, CLDN14, CLDN17, CLDN5, CLDN3, CLDN4, CLDN34, CLDN23, OCLN, ESAM, LOC110205985, LOC110222575, LOC110222602, 110196112 [OCLN]) --- CLDN16 group
  CDH5 --- CTNND1; CTNNB1
  CDH5 -+- CDH5

Genes
  BCAR1 (110192462): LOW QUALITY PROTEIN: breast cancer anti-estrogen resistance protein 1 [K05726]
  CLDN16 (110193078): claudin-16 [K06087]
  CLDN1 (110193139): LOW QUALITY PROTEIN: claudin-1 [K06087]
  RAC1 (110193513): ras-related C3 botulinum toxin substrate 1 isoform X1 [K04392]
  MMP9 (110193756): matrix metalloproteinase-9 [K01403; EC 3.4.24.35]
  CLDN10 (110193798): claudin-10 isoform X1 [K06087]
  CLDN15 (110194293): claudin-15 isoform X1 [K06087]
  CLDN7 (110194472): claudin-7 [K06087]
  PTK2 (110194600): focal adhesion kinase 1 isoform X1 [K05725; EC 2.7.10.2]
  MSN (110194715): moesin [K05763]
  CLDN2 (110194769): claudin-2 [K06087]
  SIPA1 (110195560): signal-induced proliferation-associated protein 1 [K08013]
  JAM3 (110195824): LOW QUALITY PROTEIN: junctional adhesion molecule C [K06785]
  110196112: occludin isoform X1 [K06088]
  MYL2 (110196868): myosin regulatory light chain 2, ventricular/cardiac muscle isoform [K10351]
  AFDN (110196912): afadin isoform X1 [K05702]
  ROCK1 (110197059): rho-associated protein kinase 1 isoform X1 [K04514; EC 2.7.11.39]
  LOC110197071 (110197071): myosin regulatory light chain 12B-like [K12757]
  MYL12B (110197087): myosin regulatory light chain 12B [K12757]
  VAV1 (110197377): proto-oncogene vav isoform X1 [K05730]
  F11R (110197991): junctional adhesion molecule A [K06089]
  ITGB2 (110198845): integrin beta-2 isoform X1 [K06464]
  CTNND1 (110199475): catenin delta-1 isoform X1 [K05690]
  PIK3CD (110199476): phosphatidylinositol 4,5-bisphosphate 3-kinase catalytic subunit delta isoform [K00922; EC 2.7.1.153]
  ITK (110199718): tyrosine-protein kinase ITK/TSK [K07363; EC 2.7.10.2]
  CD99L2 (110200005): CD99 antigen-like protein 2 [K06520]
  110201173: tyrosine-protein phosphatase non-receptor type 11-like isoform X1 [K07293; EC 3.1.3.48]
  RAPGEF3 (110201486): rap guanine nucleotide exchange factor 3 isoform X1 [K08014]
  ACTN4 (110202355): alpha-actinin-4 isoform X1 [K05699]
  ARHGAP35 (110202375): rho GTPase-activating protein 35 [K05732]
  CYBB (110203146): NADPH oxidase 2 [K21421; EC 1.-.-.-]
  VASP (110203322): vasodilator-stimulated phosphoprotein isoform X1 [K06274]
  PTPN11 (110203391): tyrosine-protein phosphatase non-receptor type 11 isoform X1 [K07293; EC 3.1.3.48]
  CLDN11 (110203947): LOW QUALITY PROTEIN: claudin-11 [K06087]
  PIK3CA (110204454): phosphatidylinositol 4,5-bisphosphate 3-kinase catalytic subunit alpha isoform [K00922; EC 2.7.1.153]
  VAV2 (110205369): guanine nucleotide exchange factor VAV2 isoform X1 [K05730]
  110205635: actin, cytoplasmic 1-like [K05692]
  NCF4 (110205735): neutrophil cytosol factor 4 isoform X1 [K08012]
  RAC2 (110205748): ras-related C3 botulinum toxin substrate 2 [K07860]
  MAPK11 (110205920): LOW QUALITY PROTEIN: mitogen-activated protein kinase 11 [K04441; EC 2.7.11.24]
  MAPK12 (110205921): mitogen-activated protein kinase 12 isoform X1 [K04441; EC 2.7.11.24]
  CLDN19 (110205984): claudin-19 [K06087]
  LOC110205985 (110205985): claudin-16-like [K06087]
  CDC42 (110206033): cell division control protein 42 homolog isoform X1 [K04393]
  MYL7 (110206410): myosin regulatory light chain 2, atrial isoform [K12754]
  PTK2B (110206529): LOW QUALITY PROTEIN: protein-tyrosine kinase 2-beta [K05871; EC 2.7.10.2]
  NCF2 (110206849): neutrophil cytosol factor 2 [K08010]
  GNAI1 (110206959): guanine nucleotide-binding protein G(i) subunit alpha-1 [K04630]
  THY1 (110207229): thy-1 membrane glycoprotein [K06514]
  MMP2 (110207503): 72 kDa type IV collagenase [K01398; EC 3.4.24.24]
  ROCK2 (110207655): rho-associated protein kinase 2 isoform X1 [K17388; EC 2.7.11.39]
  CLDN8 (110208138): claudin-8 [K06087]
  CLDN18 (110208206): claudin-18 [K06087]
  PIK3CB (110208219): phosphatidylinositol 4,5-bisphosphate 3-kinase catalytic subunit beta isoform isoform X1 [K00922; EC 2.7.1.153]
  CLDN20 (110208577): claudin-20 [K06087]
  EZR (110208595): LOW QUALITY PROTEIN: ezrin [K08007]
  CTNNB1 (110209121): LOW QUALITY PROTEIN: catenin beta-1 [K02105]
  CLDN12 (110209169): claudin-12 [K06087]
  PIK3R3 (110209293): phosphatidylinositol 3-kinase regulatory subunit gamma [K02649]
  110209670: transforming protein RhoA-like isoform X1 [K04513]
  CYBA (110210311): cytochrome b-245, alpha polypeptide [K08009]
  CDH5 (110210468): cadherin-5 [K06533]
  CLDN25 (110210665): LOW QUALITY PROTEIN: putative claudin-25 [K06087]
  RAP1B (110211041): ras-related protein Rap-1b [K07836]
  ITGB1 (110211245): integrin beta-1 isoform X1 [K05719]
  TXK (110211268): tyrosine-protein kinase TXK isoform X1 [K08016; EC 2.7.10.2]
  RAPGEF4 (110211578): rap guanine nucleotide exchange factor 4 isoform X1 [K04351]
  RHOH (110211750): rho-related GTP-binding protein RhoH [K07873]
  PLCG2 (110212621): 1-phosphatidylinositol 4,5-bisphosphate phosphodiesterase gamma-2 [K05859; EC 3.1.4.11]
  CD99 (110212735): CD99 antigen-like [K06520]
  XG (110212859): glycoprotein Xg [K06520]
  CXCL12 (110213923): stromal cell-derived factor 1 isoform X1 [K10031]
  110214034: LOW QUALITY PROTEIN: actin, cytoplasmic type 5-like [K05692]
  LOC110214227 (110214227): intercellular adhesion molecule 1-like isoform X1 [K06490]
  CLDN6 (110214522): claudin-6 [K06087]
  CLDN9 (110214524): claudin-9 [K06087]
  PRKCB (110214622): protein kinase C beta type isoform X1 [K19662; EC 2.7.11.13]
  CLDN14 (110214878): claudin-14 [K06087]
  JAM2 (110214900): junctional adhesion molecule B isoform X1 [K06735]
  CLDN17 (110214924): claudin-17 [K06087]
  CLDN5 (110215280): LOW QUALITY PROTEIN: claudin-5 [K06087]
  CTNNA3 (110216380): catenin alpha-3 isoform X1 [K05691]
  PIK3R1 (110216530): phosphatidylinositol 3-kinase regulatory subunit alpha isoform X1 [K02649]
  OCLN (110216610): occludin [K06088]
  PLCG1 (110216705): 1-phosphatidylinositol 4,5-bisphosphate phosphodiesterase gamma-1 isoform X1 [K01116; EC 3.1.4.11]
  MYL9 (110216721): myosin regulatory light polypeptide 9 [K12755]
  RHOA (110216905): transforming protein RhoA [K04513]
  GNAI2 (110216929): guanine nucleotide-binding protein G(i) subunit alpha-2 [K04630]
  MAPK13 (110217326): mitogen-activated protein kinase 13 [K04441; EC 2.7.11.24]
  MAPK14 (110217327): mitogen-activated protein kinase 14 isoform X1 [K04441; EC 2.7.11.24]
  VCAM1 (110217531): LOW QUALITY PROTEIN: vascular cell adhesion protein 1 [K06527]
  VAV3 (110217767): guanine nucleotide exchange factor VAV3 [K05730]
  ESAM (110218044): endothelial cell-selective adhesion molecule [K06787]
  PECAM1 (110218202): platelet endothelial cell adhesion molecule isoform X1 [K06471]
  GNAI3 (110218213): guanine nucleotide-binding protein G(k) subunit alpha isoform X1 [K04630]
  ACTG1 (110218220): actin, cytoplasmic 2 [K05692]
  PRKCA (110218307): protein kinase C alpha type [K02677; EC 2.7.11.13]
  CTNNA2 (110218426): LOW QUALITY PROTEIN: catenin alpha-2 [K05691]
  RAP1A (110218764): ras-related protein Rap-1A [K04353]
  RASSF5 (110219544): ras association domain-containing protein 5 [K08015]
  PRKCG (110220182): LOW QUALITY PROTEIN: protein kinase C gamma type [K19663; EC 2.7.11.13]
  ARHGAP5 (110220276): rho GTPase-activating protein 5 [K13709]
  LOC110220501 (110220501): integrin alpha-M-like isoform X1 [K06461]
  ACTN1 (110220704): alpha-actinin-1 isoform X1 [K05699]
  CTNNA1 (110220863): catenin alpha-1 [K05691]
  MYL5 (110221051): myosin light chain 5 isoform X1 [K12753]
  CLDN3 (110221253): claudin-3 [K06087]
  NCF1 (110221265): neutrophil cytosol factor 1 isoform X1 [K08011]
  MYL10 (110221306): myosin regulatory light chain 10 [K12756]
  CLDN4 (110221317): claudin-4 [K06087]
  VCL (110221420): vinculin isoform X1 [K05700]
  CLDN34 (110221570): claudin-34 [K06087]
  ITGA4 (110221680): integrin alpha-4 [K06483]
  LOC110222575 (110222575): claudin-22-like [K06087]
  LOC110222602 (110222602): putative claudin-24 [K06087]
  PXN (110222837): paxillin isoform X1 [K05760]
  CLDN23 (110222986): claudin-23 [K06087]
  ACTB (110223114): actin, cytoplasmic 1 [K05692]
  ITGAL (110223126): integrin alpha-L isoform X1 [K05718]
  MYL11 (110223139): myosin regulatory light chain 2, skeletal muscle isoform isoform X1 [K12758]
  PIK3R2 (110223395): phosphatidylinositol 3-kinase regulatory subunit beta [K02649]
  CXCR4 (110223779): C-X-C chemokine receptor type 4 [K04189]

Compounds on the reference map, across all species
Hydrogen peroxide; Calcium cation; 3',5'-Cyclic AMP; 1-Phosphatidyl-D-myo-inositol 4,5-bisphosphate

The pathway described above: Leukocyte transendothelial migration - Phascolarctos cinereus (koala)
KEGG pathway pcw04670
Class: Organismal Systems > Immune system

Leukocyte migaration from the blood into tissues is vital for immune surveillance and inflammation. During this diapedesis of leukocytes, the leukocytes bind to endothelial cell adhesion molecules (CAM) and then migrate across the vascular endothelium. A leukocyte adherent to CAMs on the endothelial cells moves forward by leading-edge protrusion and retraction of its tail. In this process, alphaL /beta2 integrin activates through Vav1, RhoA, which subsequently activates the kinase p160ROCK. ROCK activation leads to MLC phosphorylation, resulting in retraction of the actin cytoskeleton. Moreover, Leukocytes activate endothelial cell signals that stimulate endothelial cell retraction during localized dissociation of the endothelial cell junctions. ICAM-1-mediated signals activate an endothelial cell calcium flux and PKC, which are required for ICAM-1 dependent leukocyte migration. VCAM-1 is involved in the opening of the "endothelial passage" through which leukocytes can extravasate. In this regard, VCAM-1 ligation induces NADPH oxidase activation and the production of reactive oxygen species (ROS) in a Rac-mediated manner, with subsequent activation of matrix metallopoteinases and loss of VE-cadherin-mediated adhesion.

Related pathways
  Cell adhesion molecules; Regulation of actin cytoskeleton
